A KEGG organism pathway
Organism: Enterobacterales bacterium endosymbiont of Anomoneura mori (Prokaryotes > Bacteria > Enterobacteria > unclassified Enterobacterales)
Derived from the reference map by orthology, which does not show that the pathway is active here.
Only part of this genome's gene assignments is listed here.

## Reactions
- GTP => 2,5-Diamino-6-(5-phospho-D-ribosylamino)pyrimidin-4(3H)-one. GTP + 4 H2O <=> Formate + 2,5-Diamino-6-(5-phospho-D-ribosylamino)pyrimidin-4(3H)-one + 2 Orthophosphate (R00425, EC 3.5.4.25). Catalysed by GTP cyclohydrolase II: ribA (SSAmo_1580).

The pathway described above: Folate biosynthesis - Enterobacterales bacterium endosymbiont of Anomoneura mori
KEGG pathway ebo00790
Class: Metabolism > Metabolism of cofactors and vitamins
